L-proline biosynthesis in Mycobacterium kumamotonense

Class: Amino-acid biosynthesis. Proteins placed by automatic annotation (unreviewed entries).

Sub-pathway: L-glutamate 5-semialdehyde from L-glutamate
Step 1 of 2: glutamate 5-kinase (EC 2.7.2.11). Genes: proB (ACT18_12135, A0A1B8SFN6)
  L-glutamate + ATP = L-glutamyl 5-phosphate + ADP [RHEA:14877]
Step 2 of 2: glutamate-5-semialdehyde dehydrogenase (EC 1.2.1.41). Genes: proA (ACT18_12200, A0A1B8SFP6)
  L-glutamate 5-semialdehyde + phosphate + NADP(+) = L-glutamyl 5-phosphate + NADPH + H(+) [RHEA:19541]

Sub-pathway: L-proline from L-glutamate 5-semialdehyde
Step 1 of 1: pyrroline-5-carboxylate reductase (EC 1.5.1.2). Genes: proC (ACT18_07375, A0A1B8SHV9)
  L-proline + NADP(+) = (S)-1-pyrroline-5-carboxylate + NADPH + 2 H(+) [RHEA:14109]
  L-proline + NAD(+) = (S)-1-pyrroline-5-carboxylate + NADH + 2 H(+) [RHEA:14105]
